Heparan sulfate biosynthesis in Acanthochromis polyacanthus

Class: Glycan metabolism. Proteins placed by automatic annotation (unreviewed entries).

Member: [heparan sulfate]-glucosamine N-sulfotransferase (EC 2.8.2.8). Genes: ENSAPOG00000010420.1 (A0A3Q1EVM3)
  alpha-D-glucosaminyl-[heparan sulfate](n) + 3'-phosphoadenylyl sulfate = N-sulfo-alpha-D-glucosaminyl-[heparan sulfate](n) + adenosine 3',5'-bisphosphate + 2 H(+) [RHEA:21980]
Member: protein xylosyltransferase (EC 2.4.2.26). Genes: ENSAPOG00000010137.1 (A0A3Q1GB28), ENSAPOG00000018610.1 (A0A3Q1GCA9), ENSAPOG00000016289.1 (A0A3Q1HQ10)
  L-seryl-[protein] + UDP-alpha-D-xylose = 3-O-(beta-D-xylosyl)-L-seryl-[protein] + UDP + H(+) [RHEA:50192]
Other members. Genes: ENSAPOG00000024323.1 (A0A3Q1H4S6)
